A KEGG organism pathway
Organism: Candidatus Ruthia magnifica (Calyptogena magnifica) (Prokaryotes > Bacteria > other Gammaproteobacteria > Ruthturnera)
Projected from a reference pathway through KEGG orthologs, so not all of it need apply to this organism.

[Genes]
* Rmag_0582: Outer membrane protein-like protein [K12340]
* Rmag_1006: protein-export membrane protein SecD [K03072]
* Rmag_1005: protein translocase subunit secF [K03074]
* Rmag_0817: protein translocase subunit secE/sec61 gamma [K03073]
* Rmag_1075: protein translocase subunit secG [K03075]
* Rmag_0185: protein translocase subunit secY/sec61 alpha [K03076]
* Rmag_1007: protein translocase subunit yajC [K03210]
* Rmag_1040: protein translocase subunit yidC [K03217]
* Rmag_0013: protein translocase subunit secA [K03070; EC 7.4.2.8]
* Rmag_0781: signal recognition particle-docking protein FtsY [K03110]
* Rmag_0604: signal recognition particle subunit FFH/SRP54 (srp54) [K03106; EC 3.6.5.4]
* Rmag_0287: twin-arginine translocation protein, TatA/E family subunit [K03116]
* Rmag_0286: twin-arginine translocation protein, TatB subunit [K03117]
* Rmag_0285: Sec-independent protein translocase, TatC subunit [K03118]

This pathway is Bacterial secretion system - Candidatus Ruthia magnifica (Calyptogena magnifica).
KEGG pathway rma03070
Class: Environmental Information Processing > Membrane transport
